# trpl
Organism: Drosophila melanogaster
Protein name: Transient-receptor-potential-like protein

Ligands in cell-cell communication lists:
- Cam (Calmodulin): listed by FlyPhoneDB2; other; moderate rank; prediction